MapMan bin: Multi-process regulation > ppGpp (hyperphosphorylated guanylate) signalling > ppGpp hydrolase (RSH1)
Species: Lonicera japonica
Database: MapMan bin assignment (PLAZA 5.0)
Identifier: 27.13.3
Parent bin: Multi-process regulation > ppGpp (hyperphosphorylated guanylate) signalling

Genes assigned to this bin (1):
- Lj1C22T13
